Inositol phosphate metabolism - Streptomyces phaeolivaceus
KEGG pathway sphv00562
Organism: Streptomyces phaeolivaceus (Prokaryotes > Bacteria > Actinomycetota > Streptomyces)
Genes are placed on KEGG's reference pathway by orthology. The organism may not use every step.
Class: Metabolism > Carbohydrate metabolism

## Reactions
- 1D-myo-Inositol 3-phosphate => myo-Inositol. 1D-myo-Inositol 3-phosphate + H2O <=> myo-Inositol + Orthophosphate (R01187, EC 3.1.3.25). Catalysed by myo-inositol-1(or 4)-monophosphatase: F9278_36915.
- 1-Phosphatidyl-D-myo-inositol => Inositol 1-phosphate. 1-Phosphatidyl-D-myo-inositol + H2O <=> Inositol 1-phosphate + 1,2-Diacyl-sn-glycerol (R03332, EC 3.1.4.3). Catalysed by phospholipase C: F9278_40405.
- Inositol 1-phosphate => myo-Inositol. Inositol 1-phosphate + H2O <=> myo-Inositol + Orthophosphate (R01185, EC 3.1.3.25). Catalysed by myo-inositol-1(or 4)-monophosphatase: F9278_36915.
- myo-Inositol <=> 2,4,6/3,5-Pentahydroxycyclohexanone. myo-Inositol + NAD+ <=> 2,4,6/3,5-Pentahydroxycyclohexanone + NADH + H+ (R01183, EC 1.1.1.18). Catalysed by myo-inositol 2-dehydrogenase / D-chiro-inositol 1-dehydrogenase: F9278_39185, F9278_40020.
- 2,4,6/3,5-Pentahydroxycyclohexanone <=> 3D-3,5/4-Trihydroxycyclohexane-1,2-dione. 2,4,6/3,5-Pentahydroxycyclohexanone <=> 3D-3,5/4-Trihydroxycyclohexane-1,2-dione + H2O (R02782, EC 4.2.1.44). Catalysed by inosose dehydratase: F9278_16220.
- 3D-3,5/4-Trihydroxycyclohexane-1,2-dione => 5-Deoxy-D-glucuronate. 3D-3,5/4-Trihydroxycyclohexane-1,2-dione + H2O <=> 5-Deoxy-D-glucuronate (R08603, EC 3.7.1.22). Catalysed by 3D-(3,5/4)-trihydroxycyclohexane-1,2-dione acylhydrolase (decyclizing): iolD (F9278_16200), iolD (F9278_38690).
- 5-Deoxy-D-glucuronate <=> 2-Deoxy-5-keto-D-gluconic acid (R08503, EC 5.3.1.30). Catalysed by 5-deoxy-glucuronate isomerase: iolB (F9278_16205).
- 2-Deoxy-5-keto-D-gluconic acid => 2-Deoxy-5-keto-D-gluconic acid 6-phosphate. 2-Deoxy-5-keto-D-gluconic acid + ATP <=> 2-Deoxy-5-keto-D-gluconic acid 6-phosphate + ADP (R05661, EC 2.7.1.92). Catalysed by 5-dehydro-2-deoxygluconokinase: iolC (F9278_16215).
- 3-Oxopropanoate => Acetyl-CoA. 3-Oxopropanoate + CoA + NAD+ <=> Acetyl-CoA + CO2 + NADH + H+ (R00705, EC 1.2.1.18, 1.2.1.27). Catalysed by malonate-semialdehyde dehydrogenase (acetylating) / methylmalonate-semialdehyde dehydrogenase: F9278_05040, mmsA (F9278_16195).
- 3-Oxopropanoate => Acetyl-CoA. 3-Oxopropanoate + CoA + NADP+ <=> Acetyl-CoA + CO2 + NADPH + H+ (R00706, EC 1.2.1.18). Catalysed by malonate-semialdehyde dehydrogenase (acetylating) / methylmalonate-semialdehyde dehydrogenase: F9278_05040, mmsA.
- Glycerone phosphate => D-Glyceraldehyde 3-phosphate. D-Glyceraldehyde 3-phosphate <=> Glycerone phosphate (R01015, EC 5.3.1.1). Catalysed by triosephosphate isomerase (TIM): F9278_09825.
- 1D-myo-Inositol 3-phosphate => 1-Phosphatidyl-1D-myo-inositol 3-phosphate. 1D-myo-Inositol 3-phosphate + CDP-diacylglycerol <=> 1-Phosphatidyl-1D-myo-inositol 3-phosphate + CMP (R13328, EC 2.7.8.-). Catalysed by phosphatidylinositol phosphate synthase: F9278_07100.
- myo-Inositol 4-phosphate => myo-Inositol. myo-Inositol 4-phosphate + H2O <=> myo-Inositol + Orthophosphate (R01186, EC 3.1.3.25). Catalysed by myo-inositol-1(or 4)-monophosphatase: F9278_36915.
- Phytic acid => D-myo-Inositol 1,2,4,5,6-pentakisphosphate. Phytic acid + H2O <=> D-myo-Inositol 1,2,4,5,6-pentakisphosphate + Orthophosphate (R03371, EC 3.1.3.8). Catalysed by 3-phytase: F9278_02550.
- D-Glucose 6-phosphate <=> 1D-myo-Inositol 3-phosphate (R07324, EC 5.5.1.4). Catalysed by myo-inositol-1-phosphate synthase: F9278_24450, F9278_39915.
- 1D-chiro-Inositol <=> 1-Keto-D-chiro-inositol. 1D-chiro-Inositol + NAD+ <=> 1-Keto-D-chiro-inositol + NADH + H+ (R09951, EC 1.1.1.369). Catalysed by myo-inositol 2-dehydrogenase / D-chiro-inositol 1-dehydrogenase: F9278_39185, F9278_40020.
